RNA processing > organelle machinery > pre-mRNA splicing > plastidial RNA splicing
Panicum hallii, MapMan bin assignment (PLAZA 5.0)

Identifier: 16.11.4.1
Parent bin: RNA processing > organelle machinery > pre-mRNA splicing
Child terms with annotated genes: RNA processing > organelle machinery > pre-mRNA splicing > plastidial RNA splicing > group-II intron splicing (16); RNA processing > organelle machinery > pre-mRNA splicing > plastidial RNA splicing > splicing factor (CFM2) (1); RNA processing > organelle machinery > pre-mRNA splicing > plastidial RNA splicing > splicing factor (CFM3) (1); RNA processing > organelle machinery > pre-mRNA splicing > plastidial RNA splicing > splicing factor (OTP51) (1); RNA processing > organelle machinery > pre-mRNA splicing > plastidial RNA splicing > splicing factor (HPE1) (1)

RNA processing > organelle machinery > pre-mRNA splicing > plastidial RNA splicing > group-II intron splicing (16):
Pahal.1G274000 Pahal.1G385400 Pahal.2G402900 Pahal.3G174500 Pahal.3G192400 Pahal.3G286000 Pahal.3G359400 Pahal.5G118500 Pahal.5G196100 Pahal.5G305500 Pahal.5G384100 Pahal.5G462300 Pahal.6G167600 Pahal.6G267400 Pahal.9G025100 Pahal.9G306750

RNA processing > organelle machinery > pre-mRNA splicing > plastidial RNA splicing > splicing factor (CFM2) (1):
Pahal.7G181500

RNA processing > organelle machinery > pre-mRNA splicing > plastidial RNA splicing > splicing factor (CFM3) (1):
Pahal.8G220800

RNA processing > organelle machinery > pre-mRNA splicing > plastidial RNA splicing > splicing factor (OTP51) (1):
Pahal.1G361600

RNA processing > organelle machinery > pre-mRNA splicing > plastidial RNA splicing > splicing factor (HPE1) (1):
Pahal.1G131100
